One subsystem of Corynebacterium-Pseudopelargi (paromita98/RECONSTRUCTION-OF-GENOME-SCALE-METABOLIC-MODEL), a genome-scale metabolic model of Corynebacterium pseudopelargi: 5 reactions and 1 gene.

1. Raffinose fructohydrolase, EC 3.2.1.26
   H2O + Melitose => D-Fructose + Melibiose  (cytosol)
   Genes: NZ_CP033898_1_1523338_1524723
   KEGG R02410, R06100; MetaNetX MNXR103420

2. Stachyose fructohydrolase, EC 3.2.1.26
   H2O + Stachyose => D-Fructose + Manninotriose  (cytosol)
   Genes: NZ_CP033898_1_1523338_1524723
   KEGG R03635, R06101; MetaNetX MNXR108314

3. Sucrose 6-phosphate fructohydrolase, EC 3.2.1.26
   H2O + 6-Phosphosucrose => D-glucose-6-phosphate + D-Fructose  (cytosol)
   Genes: NZ_CP033898_1_1523338_1524723
   KEGG R03921; MetaNetX MNXR99590

4. sucrose alpha-glucohydrolase, EC 3.2.1.26, 3.2.1.48
   H2O + Sucrose => ALPHA-D-GLUCOSE + FRUCTOSE  (cytosol)
   Genes: NZ_CP033898_1_1523338_1524723

5. R06102, EC 3.2.1.26
   H2O + 6-Phosphosucrose => FRUCTOSE + 6-O-phosphonato-alpha-D-glucopyranose  (cytosol)
   Genes: NZ_CP033898_1_1523338_1524723

Subsystem: inulin degradation